CDP-diacylglycerol biosynthesis II in Minicystis rosea
Subsystem of Minicystis-rosea (paromita98/RECONSTRUCTION-OF-GENOME-SCALE-METABOLIC-MODEL), a genome-scale metabolic model of Minicystis rosea. It holds 36 reactions and 2 genes.

1. sn-Glycerol-3-phosphate:NAD+ 2-oxidoreductase (rxn00611_c0), EC 1.1.1.94
   H+ + NADH + Glycerone-phosphate => NAD + Glycerol-3-phosphate  (cytosol)
   Genes: NZ_CP016211_1_9488050_9489042

2. Acyl-CoA:sn-glycerol-3-phosphate 2-O-acyltransferase (rxn07173_c0), EC 2.3.1.15
   Glycerol-3-phosphate + Acyl-CoA => CoA + 2-Acyl-sn-glycerol 3-phosphate  (cytosol)
   Genes: NZ_CP016211_1_11702411_11704309

3. Acyl-CoA:2-acyl-sn-glycerol-3-phosphate O-acyltransferase (rxn06141_c0), EC 2.3.1.51
   Acyl-CoA + 2-Acyl-sn-glycerol 3-phosphate => H+ + CoA + 1,2-diacyl-sn-glycerol 3-phosphate  (cytosol)

4. glycerol-3-phosphate acyltransferase (C12:0) (rxn08546_c0), EC 2.3.1.15
   Glycerol-3-phosphate + Dodecanoyl-ACP => ACP + 1-dodecanoyl-sn-glycerol 3-phosphate  (cytosol)
   Genes: NZ_CP016211_1_11702411_11704309

5. 1-tetradecanoyl-sn-glycerol 3-phosphate O-acyltransferase (n-C14:0) (rxn08084_c0), EC 2.3.1.51
   H+ + Myristoyl-ACP + 1-tetradecanoyl-sn-glycerol 3-phosphate <=> ACP + 1,2-ditetradecanoyl-sn-glycerol 3-phosphate  (cytosol)

6. glycerol-3-phosphate acyltransferase (C14:0) (rxn08547_c0), EC 2.3.1.15
   Glycerol-3-phosphate + Myristoyl-ACP <=> ACP + 1-tetradecanoyl-sn-glycerol 3-phosphate  (cytosol)
   Genes: NZ_CP016211_1_11702411_11704309

7. myristoyl-1-acylglycerol-3-phosphate O-acyltransferase (rxn10212_c0), EC 2.3.1.51
   H+ + Myristoyl-CoA + 1-tetradecanoyl-sn-glycerol 3-phosphate => CoA + 1,2-ditetradecanoyl-sn-glycerol 3-phosphate  (cytosol)

8. 1-tetradecanoyl-sn-glycerol 3-phosphate O-acyltransferase (n-C12:0) (rxn08083_c0), EC 2.3.1.51
   H+ + Dodecanoyl-ACP + 1-dodecanoyl-sn-glycerol 3-phosphate => ACP + 1,2-didodecanoyl-sn-glycerol 3-phosphate  (cytosol)

9. glycerol-3-phosphate acyltransferase (C14:1) (rxn08548_c0), EC 2.3.1.15
   H+ + Glycerol-3-phosphate + Tetradecenoyl-ACP => ACP + 1-tetradec-7-enoyl-sn-glycerol 3-phosphate  (cytosol)
   Genes: NZ_CP016211_1_11702411_11704309

10. 1-tetradec-7-enoyl-sn-glycerol 3-phosphate O-acyltransferase (n-C14:1) (rxn08085_c0), EC 2.3.1.51
   Tetradecenoyl-ACP + 1-tetradec-7-enoyl-sn-glycerol 3-phosphate => ACP + 1,2-ditetradec-7-enoyl-sn-glycerol 3-phosphate  (cytosol)

11. glycerol-3-phosphate acyltransferase (C16:0) (rxn08549_c0), EC 2.3.1.15
   H+ + Glycerol-3-phosphate + Palmitoyl-ACP => ACP + 1-hexadecanoyl-sn-glycerol 3-phosphate  (cytosol)
   Genes: NZ_CP016211_1_11702411_11704309

12. 1-hexadecanoyl-sn-glycerol 3-phosphate O-acyltransferase (n-C16:0) (rxn08086_c0), EC 2.3.1.51
   Palmitoyl-ACP + 1-hexadecanoyl-sn-glycerol 3-phosphate => ACP + 1,2-dihexadecanoyl-sn-glycerol 3-phosphate  (cytosol)

13. glycerol-3-phosphate: acyl-coa acyltransferase (16:0) (rxn10202_c0), EC 2.3.1.15
   CoA + 1-hexadecanoyl-sn-glycerol 3-phosphate => H+ + Glycerol-3-phosphate + Palmitoyl-CoA  (cytosol)
   Genes: NZ_CP016211_1_11702411_11704309

14. glycerol-3-phosphate acyltransferase (C16:1) (rxn08550_c0), EC 2.3.1.15
   H+ + Glycerol-3-phosphate + Hexadecenoyl-ACP => ACP + 1-hexadec-9-enoyl-sn-glycerol 3-phosphate  (cytosol)
   Genes: NZ_CP016211_1_11702411_11704309

15. 1-hexadec-7-enoyl-sn-glycerol 3-phosphate O-acyltransferase (n-C16:1) (rxn08087_c0), EC 2.3.1.51
   Hexadecenoyl-ACP + 1-hexadec-9-enoyl-sn-glycerol 3-phosphate => ACP + 1,2-dihexadec-9-enoyl-sn-glycerol 3-phosphate  (cytosol)

16. glycerol-3-phosphate acyltransferase (C18:0) (rxn08551_c0), EC 2.3.1.15
   Glycerol-3-phosphate + Octadecanoyl-ACP => ACP + 1-octadecanoyl-sn-glycerol 3-phosphate  (cytosol)
   Genes: NZ_CP016211_1_11702411_11704309

17. 1-octadecanoyl-sn-glycerol 3-phosphate O-acyltransferase (n-C18:0) (rxn08088_c0), EC 2.3.1.51
   H+ + Octadecanoyl-ACP + 1-octadecanoyl-sn-glycerol 3-phosphate => ACP + 1,2-dioctadecanoyl-sn-glycerol 3-phosphate  (cytosol)

18. stearoyl-1-acylglycerol-3-phosphate O-acyltransferase (rxn10213_c0), EC 2.3.1.51
   H+ + strcoa + 1-octadecanoyl-sn-glycerol 3-phosphate => CoA + 1,2-dioctadecanoyl-sn-glycerol 3-phosphate  (cytosol)

19. glycerol-3-phosphate acyltransferase (C18:1) (rxn08552_c0), EC 2.3.1.15
   H+ + Glycerol-3-phosphate + Octadecenoyl-ACP => ACP + 1-octadec-11-enoyl-sn-glycerol 3-phosphate  (cytosol)
   Genes: NZ_CP016211_1_11702411_11704309

20. 1-octadec-7-enoyl-sn-glycerol 3-phosphate O-acyltransferase (n-C18:1) (rxn08089_c0), EC 2.3.1.51
   Octadecenoyl-ACP + 1-octadec-11-enoyl-sn-glycerol 3-phosphate => ACP + 1,2-dioctadec-11-enoyl-sn-glycerol 3-phosphate  (cytosol)

21. myristoyl-glycerol-3-phosphate O-acyltransferase (rxn10203_c0), EC 2.3.1.15
   Glycerol-3-phosphate + Myristoyl-CoA => CoA + 1-tetradecanoyl-sn-glycerol 3-phosphate  (cytosol)
   Genes: NZ_CP016211_1_11702411_11704309

22. acyl-CoA:sn-glycerol-3-phosphate 1-O-acyltransferase (rxn10204_c0), EC 2.3.1.15
   Glycerol-3-phosphate + strcoa => CoA + 1-octadecanoyl-sn-glycerol 3-phosphate  (cytosol)
   Genes: NZ_CP016211_1_11702411_11704309

23. isoheptadecanoyl-glycerol-3-phosphate O-acyltransferase (rxn10205_c0), EC 2.3.1.15
   Glycerol-3-phosphate + fa11coa => CoA + 1-isoheptadecanoyl-sn-glycerol 3-phosphate  (cytosol)
   Genes: NZ_CP016211_1_11702411_11704309

24. isoheptadecanoyl-1-acylglycerol-3-phosphate O-acyltransferase (rxn10214_c0), EC 2.3.1.51
   fa11coa + 1-isoheptadecanoyl-sn-glycerol 3-phosphate => H+ + CoA + 1,2-diisoheptadecanoyl-sn-glycerol 3-phosphate  (cytosol)

25. anteisoheptadecanoyl-glycerol-3-phosphate O-acyltransferase (rxn10206_c0), EC 2.3.1.15
   Glycerol-3-phosphate + fa12coa => CoA + 1-anteisoheptadecanoyl-sn-glycerol 3-phosphate  (cytosol)
   Genes: NZ_CP016211_1_11702411_11704309

26. anteisoheptadecanoyl-1-acylglycerol-3-phosphate O-acyltransferase (rxn10215_c0), EC 2.3.1.51
   fa12coa + 1-anteisoheptadecanoyl-sn-glycerol 3-phosphate => H+ + CoA + 1,2-dianteisoheptadecanoyl-sn-glycerol 3-phosphate  (cytosol)

27. isotetradecanoyl-glycerol-3-phosphate O-acyltransferase (rxn10207_c0), EC 2.3.1.15
   Glycerol-3-phosphate + fa1coa => CoA + 1-isotetradecanoyl-sn-glycerol 3-phosphate  (cytosol)
   Genes: NZ_CP016211_1_11702411_11704309

28. isotetradecanoyl-1-acylglycerol-3-phosphate O-acyltransferase (rxn10216_c0), EC 2.3.1.51
   fa1coa + 1-isotetradecanoyl-sn-glycerol 3-phosphate => H+ + CoA + 1,2-diisotetradecanoyl-sn-glycerol 3-phosphate  (cytosol)

29. isopentadecanoyl-glycerol-3-phosphate O-acyltransferase (rxn10208_c0), EC 2.3.1.15
   Glycerol-3-phosphate + fa3coa => CoA + 1-isopentadecanoyl-sn-glycerol 3-phosphate  (cytosol)
   Genes: NZ_CP016211_1_11702411_11704309

30. isopentadecanoyl-1-acylglycerol-3-phosphate O-acyltransferase (rxn10217_c0), EC 2.3.1.51
   fa3coa + 1-isopentadecanoyl-sn-glycerol 3-phosphate => H+ + CoA + 1,2-diisopentadecanoyl-sn-glycerol 3-phosphate  (cytosol)

31. anteisopentadecanoyl-glycerol-3-phosphate O-acyltransferase (rxn10209_c0), EC 2.3.1.15
   Glycerol-3-phosphate + fa4coa => CoA + 1-anteisopentadecanoyl-sn-glycerol 3-phosphate  (cytosol)
   Genes: NZ_CP016211_1_11702411_11704309

32. anteisopentadecanoyl-1-acylglycerol-3-phosphate O-acyltransferase (rxn10218_c0), EC 2.3.1.51
   fa4coa + 1-anteisopentadecanoyl-sn-glycerol 3-phosphate => H+ + CoA + 1,2-dianteisopentadecanoyl-sn-glycerol 3-phosphate  (cytosol)

33. isohexadecanoyl-glycerol-3-phosphate O-acyltransferase (rxn10210_c0), EC 2.3.1.15
   Glycerol-3-phosphate + fa6coa => CoA + 1-isohexadecanoyl-sn-glycerol 3-phosphate  (cytosol)
   Genes: NZ_CP016211_1_11702411_11704309

34. isohexadecanoyl-1-acylglycerol-3-phosphate O-acyltransferase (rxn10219_c0), EC 2.3.1.51
   fa6coa + 1-isohexadecanoyl-sn-glycerol 3-phosphate => H+ + CoA + 1,2-diisohexadecanoyl-sn-glycerol 3-phosphate  (cytosol)

35. palmitoyl-1-acylglycerol-3-phosphate O-acyltransferase (rxn10211_c0), EC 2.3.1.51
   Palmitoyl-CoA + 1-hexadecanoyl-sn-glycerol 3-phosphate => CoA + 1,2-dihexadecanoyl-sn-glycerol 3-phosphate  (cytosol)

36. sn-Glycerol-3-phosphate:NADP+ 2-oxidoreductase (rxn00612_c0), EC 1.1.1.94
   H+ + NADPH + Glycerone-phosphate => NADP + Glycerol-3-phosphate  (cytosol)
   Genes: NZ_CP016211_1_9488050_9489042

Genes: NZ_CP016211_1_9488050_9489042, NZ_CP016211_1_11702411_11704309